UDP-alpha-D-xylose biosynthesis in Nothocercus nigrocapillus

Class: Nucleotide-sugar biosynthesis. Proteins placed by automatic annotation (unreviewed entries).

Sub-pathway: UDP-alpha-D-xylose from UDP-alpha-D-glucuronate
Step 1 of 1: UDP-glucuronate decarboxylase (EC 4.1.1.35). Genes: Uxs1 (NOTNIG_R08344, A0A851TAB1)
  UDP-alpha-D-glucuronate + H(+) = UDP-alpha-D-xylose + CO2 [RHEA:23916]
